Pathway: Alcoholism - Chlorocebus sabaeus (green monkey)
KEGG pathway csab05034
Organism: Chlorocebus sabaeus (green monkey) (Eukaryotes > Animals > Mammals > Primates)
Projected from a reference pathway through KEGG orthologs, so not all of it need apply to this organism.
Class: Human Diseases > Substance dependence

Interactions and regulation (reference wiring, genes placed by orthology)
Ethanol inhibits GRIN1 group (GRIN1, GRIN2A, GRIN2B, GRIN2C, GRIN2D, GRIN3A, GRIN3B).
HDAC1 group (HDAC1, HDAC2, HDAC3, HDAC4, HDAC5, HDAC6, HDAC7, HDAC8, HDAC9, HDAC10, HDAC11, 103239354 [HDAC1_2]) binds the complex of MACROH2A2 group (MACROH2A2, H2AJ, H2AC17, HIST1H2AL, H2AC12, H2AC11, H2AC6, H2AC1, H2AZ2, H2AC25, H2AB1, H2AZ1, MACROH2A1, HIST2H2AC, H2AC21, H2AX, 103221936 [H2A], 103221939 [H2A], 103221947 [H2A], 103221997 [H2A], 103222003 [H2A], 103232851 [H2A], 103236164 [H2A], 103247785 [H2A]) + H2BC17 group (H2BC17, H2BC12, H2BC5, H2BC4, H2BC3, H2BC1, H2BK1, H2BC26, H2BC21, 103221937 [H2B], 103221940 [H2B], 103221948 [H2B], 103221969 [H2B], 103221994 [H2B], 103221996 [H2B], 103221998 [H2B], 103222001 [H2B], 103222010 [H2B], 103222030 [H2B], 103229948 [H2B], 103232425 [H2B], 103232427 [H2B], 103232429 [H2B], 103232430 [H2B], 103232431 [H2B], 103247165 [H2B]).
HAT1 binds the complex of H4C16 group (H4C16, H4C9, H4C15, 103221938 [H4], 103221993 [H4], 103222000 [H4], 103222007 [H4], 103222008 [H4]) + HIST1H3J group (HIST1H3J, H4C2, H3-4, H3-3A, H3-3B, H3C15, 103215045 [H3], 103215048 [H3], 103215240 [H3], 103215243 [H3], 103216306 [H3], 103221619 [H3], 103221946 [H3], 103221995 [H3], 103222004 [H3], 103222017 [H3], 103222369 [H3], 103222373 [H3], 103222374 [H3], 103230365 [H3], 103232061 [H3], 103232262 [H3], 103247139 [H3], 103247166 [H3], 103247374 [H3]).
Dopamine activates DRD2 and DRD1.
DRD2 activates GNAI3 group (GNAI3, GNAI1, GNAI2, GNAO1, GNB1, GNB2, GNB3, GNB4, GNB5, GNG2, GNG3, GNG5, GNG7, GNG8, GNG10, GNG11, GNG12, GNGT2).
GNAI3 group activates ADCY5.
ADCY5 activates 3',5'-Cyclic AMP.
3',5'-Cyclic AMP activates PRKACG/PRKACB/PRKACA.
PRKACG/PRKACB/PRKACA activates CREB1 group (CREB1, ATF2, ATF4, CREB3, CREB3L4, CREB3L2, CREB3L3, CREB3L1, CREB5, ATF6B) by phosphorylation.
CREB1 group induces expression of CRH, NPY and BDNF.
BDNF activates NTRK2.
DRD1 activates GNAS/103243499 [GNAS].
GNAS/103243499 [GNAS] activates ADCY5.
Ethanol inhibits SLC29A3/SLC29A1/SLC29A2.
Adenosine activates ADORA2A/ADORA2B.
ADORA2A/ADORA2B activates GNAS/103243499 [GNAS].
SOS1/SOS2 activates HRAS/KRAS/NRAS.
HRAS/KRAS/NRAS activates ARAF/BRAF/RAF1.
ARAF/BRAF/RAF1 activates MAP2K1 by phosphorylation.
MAP2K1 activates MAPK1/MAPK3 by phosphorylation.
MAPK1/MAPK3 indirectly induces expression of PDYN.
CALM2 group (CALM2, CALM1, CALM3, CALML5, CALML3, CALML4) activates CAMKK1/CAMKK2 and HRAS/KRAS/NRAS.
MAPK1/MAPK3 indirectly activates CREB1 group.
CREB1 group induces expression of FOSB.
CAMKK1/CAMKK2 activates CAMK4.
CAMK4 activates CREB1 group by phosphorylation.
PKIA inhibits PRKACG/PRKACB/PRKACA.
PRKACG/PRKACB/PRKACA activates PPP1R1B and GRIN1 group by phosphorylation.
PPP1R1B inhibits PPP1CA/PPP1CB/PPP1CC.
PPP1CA/PPP1CB/PPP1CC inhibits GRIN1 group by dephosphorylation.

Genes
MAOA (103231841): monoamine oxidase [K00274; EC 1.4.3.4]
MAOB (103231842): monoamine oxidase [K00274; EC 1.4.3.4]
TH (103238895): tyrosine hydroxylase [K00501; EC 1.14.16.2]
CAMKK1 (103242169): calcium\/calmodulin dependent protein kinase kinase 1 [K00908; EC 2.7.11.17]
DDC (103226076): dopa decarboxylase [K01593; EC 4.1.1.28, 4.1.1.105]
CALM2 (103220326): calmodulin 2 [K02183]
CALM1 (103229541): calmodulin 1 [K02183]
CALM3 (103234915): calmodulin 3 [K02183]
CALML5 (103237820): calmodulin like 5 [K02183]
CALML3 (103237822): calmodulin like 3 [K02183]
CALML4 (103245424): calmodulin like 4 [K02183]
HRAS (103246363): HRas proto-oncogene, GTPase [K02833]
SOS1 (103220440): SOS Ras/Rac guanine nucleotide exchange factor 1 [K03099]
SOS2 (103228953): SOS Ras/Rho guanine nucleotide exchange factor 2 [K03099]
DRD1 (103245015): dopamine receptor D1 [K04144]
DRD2 (103248489): dopamine receptor D2 [K04145]
ADORA2A (103223064): adenosine A2a receptor [K04266]
ADORA2B (103242456): adenosine A2b receptor [K04267]
PRKACG (103219549): protein kinase cAMP-activated catalytic subunit gamma [K04345; EC 2.7.11.11]
PRKACB (103224540): protein kinase cAMP-activated catalytic subunit beta [K04345; EC 2.7.11.11]
PRKACA (103234377): cAMP-dependent protein kinase catalytic subunit alpha-like [K04345; EC 2.7.11.11]
GNG12 (103224649): G protein subunit gamma 12 [K04347]
BDNF (103238537): brain derived neurotrophic factor [K04355]
NTRK2 (103219672): neurotrophic receptor tyrosine kinase 2 [K04360; EC 2.7.10.1]
GRB2 (103243048): growth factor receptor bound protein 2 [K04364]
BRAF (103227022): B-Raf proto-oncogene, serine/threonine kinase [K04365; EC 2.7.11.1]
RAF1 (103228031): Raf-1 proto-oncogene, serine/threonine kinase [K04366; EC 2.7.11.1]
MAP2K1 (103245451): mitogen-activated protein kinase kinase 1 [K04368; EC 2.7.12.2]
MAPK1 (103222941): mitogen-activated protein kinase 1 [K04371; EC 2.7.11.24]
MAPK3 (103230532): mitogen-activated protein kinase 3 [K04371; EC 2.7.11.24]
ATF4 (103223345): activating transcription factor 4 [K04374]
ATF2 (103217363): activating transcription factor 2 [K04450]
GNAO1 (103233012): G protein subunit alpha o1 [K04534]
GNB1 (103225777): G protein subunit beta 1 [K04536]
GNB2 (103246723): G protein subunit beta 2 [K04537]
GNB4 (103221209): G protein subunit beta 4 [K04538]
GNB5 (103245611): G protein subunit beta 5 [K04539]
GNG3 (103233940): G protein subunit gamma 3 [K04540]
GNG5 (103236336): G protein subunit gamma 5 [K04542]
GNG7 (103233652): G protein subunit gamma 7 [K04543]
GNG8 (103234920): G protein subunit gamma 8 [K04544]
GNG10 (103219014): G protein subunit gamma 10 [K04545]
GNG11 (103226542): guanine nucleotide-binding protein G(I)/G(S)/G(O) subunit gamma-11 [K04546]
GNGT2 (103243636): G protein subunit gamma transducin 2 [K04549]
GNAI3 (103224284): G protein subunit alpha i3 [K04630]
GNAI1 (103226652): G protein subunit alpha i1 [K04630]
GNAI2 (103227664): G protein subunit alpha i2 [K04630]
103243499: neuroendocrine secretory protein 55 [K04632]
GNAS (103243509): GNAS complex locus [K04632]
SLC6A3 (103214932): solute carrier family 6 member 3 [K05036]
GRIN1 (103239575): glutamate ionotropic receptor NMDA type subunit 1 [K05208]
GRIN2A (103228072): glutamate ionotropic receptor NMDA type subunit 2A [K05209]
GRIN2B (103218664): glutamate ionotropic receptor NMDA type subunit 2B [K05210]
GRIN2C (103243074): glutamate ionotropic receptor NMDA type subunit 2C [K05211]
GRIN2D (103234973): glutamate ionotropic receptor NMDA type subunit 2D [K05212]
GRIN3A (103219109): glutamate ionotropic receptor NMDA type subunit 3A [K05213]
GRIN3B (103233589): glutamate ionotropic receptor NMDA type subunit 3B [K05214]
NPY (103226366): neuropeptide Y [K05232]
CRH (103236901): corticotropin releasing hormone [K05256]
CAMK4 (103244326): calcium/calmodulin dependent protein kinase IV [K05869; EC 2.7.11.17]
CREB1 (103217717): cAMP responsive element binding protein 1 [K05870]
HDAC1 (103225192): histone deacetylase 1 [K06067; EC 3.5.1.98]
103239354: histone deacetylase 1-like [K06067; EC 3.5.1.98]
HDAC2 (103240535): histone deacetylase 2 [K06067; EC 3.5.1.98]
PPP1CA (103218909): protein phosphatase 1 catalytic subunit alpha [K06269; EC 3.1.3.16]
PPP1CB (103220572): protein phosphatase 1 catalytic subunit beta [K06269; EC 3.1.3.16]
PPP1CC (103239526): protein phosphatase 1 catalytic subunit gamma [K06269; EC 3.1.3.16]
SHC1 (103223899): SHC adaptor protein 1 [K06279]
CAMKK2 (103239530): calcium/calmodulin dependent protein kinase kinase 2 [K07359; EC 2.7.11.17]
GNB3 (103218476): G protein subunit beta 3 [K07825]
GNG2 (103228983): G protein subunit gamma 2 [K07826]
KRAS (103218763): KRAS proto-oncogene, GTPase [K07827]
NRAS (103224167): neuroblastoma RAS viral oncogene homolog [K07828]
ADCY5 (103228169): adenylate cyclase 5 [K08045; EC 4.6.1.1]
SLC18A1 (103215416): solute carrier family 18 member A1 [K08155]
SLC18A2 (103216582): solute carrier family 18 member A2 [K08155]
ARAF (103231895): A-Raf proto-oncogene, serine/threonine kinase [K08845; EC 2.7.11.1]
FOSB (103234863): FosB proto-oncogene, AP-1 transcription factor subunit [K09029]
CREB5 (103226299): cAMP responsive element binding protein 5 [K09047]
CREB3 (103219209): cAMP responsive element binding protein 3 [K09048]
CREB3L4 (103223942): cAMP responsive element binding protein 3 like 4 [K09048]
CREB3L2 (103226974): cAMP responsive element binding protein 3 like 2 [K09048]
CREB3L3 (103233716): cAMP responsive element binding protein 3 like 3 [K09048]
CREB3L1 (103236571): cAMP responsive element binding protein 3 like 1 [K09048]
ATF6B (103221718): activating transcription factor 6 beta [K09049]
MACROH2A2 (103216062): H2A histone family member Y2 [K11251]
H2AJ (103218675): H2A histone family member J [K11251]
H2AC17 (103221935): histone cluster 1, H2am [K11251]
103221936: histone H2A type 1-J [K11251]
103221939: histone H2A type 1-H-like [K11251]
HIST1H2AL (103221943): histone cluster 1, H2al [K11251]
103221947: histone H2A type 1 [K11251]
H2AC12 (103221968): histone H2A type 1-H [K11251]
H2AC11 (103221970): histone H2A type 1 [K11251]
103221997: histone H2A type 1-D [K11251]
103222003: histone H2A type 1 [K11251]
H2AC6 (103222014): histone H2A type 1-C [K11251]
H2AC1 (103222032): histone H2A type 1-A [K11251]
H2AZ2 (103226127): H2A histone family member V [K11251]
H2AC25 (103229950): histone cluster 3, H2a [K11251]
H2AB1 (103232850): histone H2A-Bbd type 2/3-like [K11251]
103232851: histone H2A-Bbd type 2/3-like [K11251]
H2AZ1 (103236032): histone H2A.Z [K11251]
103236164: histone H2A.Z [K11251]
MACROH2A1 (103244568): core histone macro-H2A.1 [K11251]
HIST2H2AC (103247168): histone cluster 2 H2A family member c [K11251]
H2AC21 (103247169): histone cluster 2 H2A family member b [K11251]
103247785: histone H2A type 2-A [K11251]
H2AX (103248619): histone H2AX [K11251]
H2BC17 (103221933): histone cluster 1, H2bo [K11252]
103221937: histone H2B type 1-M [K11252]
103221940: histone H2B type 1-N [K11252]
103221948: histone H2B type 1-F/J/L [K11252]
103221969: histone H2B type 1-J [K11252]
H2BC12 (103221972): histone H2B type 1-K [K11252]
103221994: histone H2B type 1 [K11252]
103221996: histone H2B type 1-F/J/L-like [K11252]
103221998: histone H2B type 1 [K11252]
103222001: histone H2B type 1 [K11252]
103222010: histone H2B type 1-like [K11252]
H2BC5 (103222011): histone H2B type 1-M-like [K11252]
H2BC4 (103222015): histone H2B type 1 [K11252]
H2BC3 (103222019): histone H2B type 1-B [K11252]
103222030: histone H2B type 1-A-like [K11252]
H2BC1 (103222031): histone H2B type 1-A [K11252]
H2BK1 (103227249): late histone H2B.L4-like [K11252]
103229948: histone H2B type 3-A [K11252]
H2BC26 (103229949): histone cluster 3, H2bb [K11252]
103232425: histone H2B type F-M-like [K11252]
103232427: histone H2B type F-M [K11252]
103232429: histone H2B type W-T-like [K11252]
103232430: histone H2B type W-T [K11252]
103232431: histone H2B type F-M-like [K11252]
103247165: histone H2B type 2-F [K11252]
H2BC21 (103247167): histone cluster 2 H2B family member e [K11252]
103215045: histone H3.3-like [K11253]
103215048: histone H3.3 type 2-like [K11253]
103215240: histone H3-like centromeric protein A [K11253]
103215243: histone H3.3C-like [K11253]
103216306: histone H3.3-like [K11253]
103221619: histone H3.3-like [K11253]
HIST1H3J (103221945): histone H3.1-like [K11253]
103221946: histone H3.1 [K11253]
103221995: histone H3.1-like [K11253]
103222004: histone H3.1 [K11253]
103222017: histone H3.1 [K11253]
H4C2 (103222018): histone H3.1-like [K11253]
103222369: uncharacterized LOC103222369 [K11253]
103222373: uncharacterized LOC103222373 [K11253]
103222374: uncharacterized LOC103222374 [K11253]
H3-4 (103229954): histone cluster 3, H3 [K11253]
103230365: histone H3.3-like [K11253]
H3-3A (103231004): H3 histone, family 3A [K11253]
103232061: histone H3.3-like [K11253]
103232262: histone H3.3-like [K11253]
H3-3B (103243033): H3 histone, family 3B [K11253]
103247139: histone H3.3-like [K11253]
103247166: histone H3-like [K11253]
103247374: histone H3.3-like [K11253]
H3C15 (103247786): histone H3 [K11253]
H4C16 (103218674): histone cluster 4, H4 [K11254]
103221938: histone H4-like [K11254]
H4C9 (103221971): histone H4 [K11254]
103221993: histone H4 [K11254]
103222000: histone H4-like [K11254]
103222007: histone H4 [K11254]
103222008: histone H4 [K11254]
H4C15 (103247796): histone H4 [K11254]
HAT1 (103217315): histone acetyltransferase 1 [K11303; EC 2.3.1.48]
HDAC3 (103244700): histone deacetylase 3 [K11404; EC 3.5.1.98]
HDAC8 (103232180): histone deacetylase 8 [K11405; EC 3.5.1.98]
HDAC4 (103218195): histone deacetylase 4 [K11406; EC 3.5.1.98]
HDAC5 (103243334): histone deacetylase 5 [K11406; EC 3.5.1.98]
HDAC6 (103231941): histone deacetylase 6 [K11407; EC 3.5.1.98]
HDAC7 (103238208): histone deacetylase 7 [K11408; EC 3.5.1.98]
HDAC9 (103226420): histone deacetylase 9 [K11409; EC 3.5.1.98]
HDAC11 (103228040): histone deacetylase 11 [K11418; EC 3.5.1.98]
SLC29A3 (103216039): solute carrier family 29 member 3 [K15014]
SLC29A1 (103221437): solute carrier family 29 member 1 (Augustine blood group) [K15014]
SLC29A2 (103223100): solute carrier family 29 member 2 [K15014]
PPP1R1B (103243539): protein phosphatase 1 regulatory inhibitor subunit 1B [K15494]
PDYN (103215721): prodynorphin [K15840]
PKIA (103237001): cAMP-dependent protein kinase inhibitor alpha [K15985]
SHC2 (103233559): SHC adaptor protein 2 [K17447]
SHC3 (103219725): SHC adaptor protein 3 [K17448]
SHC4 (103245659): SHC adaptor protein 4 [K17449]
HDAC10 (103223554): histone deacetylase 10 [K18671; EC 3.5.1.98]
